Organism: Qipengyuania pelagi. Proteins placed by automatic annotation (unreviewed entries).

Sub-pathway: dimethylallyl diphosphate from (2E)-4-hydroxy-3-methylbutenyl diphosphate
Step 1 of 1: 4-hydroxy-3-methylbut-2-enyl diphosphate reductase (EC 1.17.7.4). Genes: ispH (GRI47_08465, A0A844Y9B8)
  dimethylallyl diphosphate + 2 oxidized [2Fe-2S]-[ferredoxin] + H2O = (2E)-4-hydroxy-3-methylbut-2-enyl diphosphate + 2 reduced [2Fe-2S]-[ferredoxin] + 2 H(+) [RHEA:24825]
  isopentenyl diphosphate + 2 oxidized [2Fe-2S]-[ferredoxin] + H2O = (2E)-4-hydroxy-3-methylbut-2-enyl diphosphate + 2 reduced [2Fe-2S]-[ferredoxin] + 2 H(+) [RHEA:24488]

Pathway: dimethylallyl diphosphate biosynthesis (isoprenoid biosynthesis) in Qipengyuania pelagi.
